Purine nucleoside salvage in Campylorhamphus procurvoides

Class: Purine metabolism. Proteins placed by automatic annotation (unreviewed entries).

Member: purine-nucleoside phosphorylase (EC 2.4.2.1). Genes: Pnp_1 (CAMPRO_R15557, A0A851N588)
  guanosine + phosphate = alpha-D-ribose 1-phosphate + guanine [RHEA:13233]
  inosine + phosphate = alpha-D-ribose 1-phosphate + hypoxanthine [RHEA:27646]
  2'-deoxyguanosine + phosphate = 2-deoxy-alpha-D-ribose 1-phosphate + guanine [RHEA:27738]
  2'-deoxyinosine + phosphate = 2-deoxy-alpha-D-ribose 1-phosphate + hypoxanthine [RHEA:27750]
Member: purine-nucleoside phosphorylase (EC 2.4.2.1). Genes: Pnp_0 (CAMPRO_R04023, A0A851MJU3)
  guanosine + phosphate = alpha-D-ribose 1-phosphate + guanine [RHEA:13233]
  inosine + phosphate = alpha-D-ribose 1-phosphate + hypoxanthine [RHEA:27646]
  2'-deoxyinosine + phosphate = 2-deoxy-alpha-D-ribose 1-phosphate + hypoxanthine [RHEA:27750]
  2'-deoxyguanosine + phosphate = 2-deoxy-alpha-D-ribose 1-phosphate + guanine [RHEA:27738]
